# Mrap
Organism: Mus musculus (translated from human by orthology)
Identifier: Q9D159
Protein name: Melanocortin-2 receptor accessory protein

Regulation collected from pathway and interaction resources:
- Pomc (Pro-opiomelanocortin) acts on Mrap [Cellinker; PMID 19028547]
- Binding partners, no direction known: Mrap [HINT, Lit-BM-17; PMID 18077336, 20371771]; Mrap2 [HINT, Lit-BM-17; PMID 19329486, 20371771]